Carbapenem biosynthesis - Halarcobacter anaerophilus
KEGG pathway aana00332
Organism: Halarcobacter anaerophilus (Prokaryotes > Bacteria > Campylobacterota > Halarcobacter)
Genes are placed on KEGG's reference pathway by orthology. The organism may not use every step.
Class: Metabolism > Biosynthesis of other secondary metabolites

Carbapenems are broad-spectrum beta-lactam antibiotics, which are often considered as the antibiotics of last resort. A naturally occurring carbapenem, thienamycin, was first discovered in Streptomyces cattleya. This diagram shows how a simple carbapenem, carbapenem-3-carboxylate, is synthesized from malonyl-CoA and pyrroline-5-carboxylate. For structurally complex carbapenems, such as thienamycin, olivanic acid, epi-thienamycin and carbapenems of the OA-6129 group, uncertainty remains about the mechanism and timing for the inversion of the C-5 carbapenam bridgehead, the desaturation of the C-2/C-3 bond and the attachment of the C-2 and C-6 side chains.

## Reactions
- L-Glutamate => L-Glutamyl 5-phosphate. ATP + L-Glutamate <=> ADP + L-Glutamyl 5-phosphate (R00239, EC 2.7.2.11). Catalysed by glutamate 5-kinase: proB (AANAER_2226).
- L-Glutamyl 5-phosphate => L-Glutamate 5-semialdehyde. L-Glutamate 5-semialdehyde + Orthophosphate + NADP+ <=> L-Glutamyl 5-phosphate + NADPH + H+ (R03313, EC 1.2.1.41). Catalysed by glutamate-5-semialdehyde dehydrogenase: proA (AANAER_0136).
